16bestgem Pylaiella littoralis: starch biosynthesis
Organism: Pylaiella littoralis
5 reactions and 14 genes.

- α-D-glucose 6-phosphate <=> β-D-fructofuranose 6-phosphate in the cytosol. beta-D-Glucose 6-phosphate ketol-isomerase, encoded by (P_littoralis_Contig174_29_6) or (P_littoralis_Contig515_18_7) or (P_littoralis_Contig512_3_1) or (P_littoralis_Contig512_3_1 and P_littoralis_Contig515_18_7) or (P_littoralis_Contig605_1_3 and P_littoralis_Contig31_4_1).
- α-D-glucopyranose 1-phosphate <=> D-glucopyranose 6-phosphate in the cytosol. alpha-D-Glucose 1-phosphate 1,6-phosphomutase, encoded by (P_littoralis_Contig994_13_1 and P_littoralis_Contig15_25_1) or (P_littoralis_Contig605_1_3) or (P_littoralis_Contig161_61_1) or (P_littoralis_Contig449_27_1) or (P_littoralis_Contig10_144_2) or (P_littoralis_Contig605_1_3 and P_littoralis_Contig31_4_1) or (P_littoralis_Contig186_115_1) or (P_littoralis_Contig31_4_1) or (P_littoralis_Contig154_103_1).
- α-amylose => amylopectin in the cytosol. RXN-14372, encoded by P_littoralis_Contig487_20_1.
- ADP-α-D-glucose + a (1→4)-α-D-glucan <=> ADP + a (1→4)-α-D-glucan in the cytosol. ADP-glucose:1,4-alpha-D-glucan 4-alpha-D-glucosyltransferase, encoded by P_littoralis_Contig304_38_1.
- a (1→4)-α-D-glucan => a (1,6)-α-D-glucosyl-(1,4)-α-glucan in the cytosol. RXN-14371, encoded by P_littoralis_Contig487_20_1.

Genes: P_littoralis_Contig304_38_1, P_littoralis_Contig174_29_6, P_littoralis_Contig515_18_7, P_littoralis_Contig512_3_1, P_littoralis_Contig605_1_3, P_littoralis_Contig31_4_1, P_littoralis_Contig994_13_1, P_littoralis_Contig15_25_1, P_littoralis_Contig161_61_1, P_littoralis_Contig449_27_1, P_littoralis_Contig10_144_2, P_littoralis_Contig186_115_1, P_littoralis_Contig154_103_1, P_littoralis_Contig487_20_1